MapMan bin: Redox homeostasis > thiol-based redox regulation > thioredoxin activities > atypical thioredoxin (ACHT)
Species: Vaccinium macrocarpon
Database: MapMan bin assignment (PLAZA 5.0)
Identifier: 10.4.3.5
Parent bin: Redox homeostasis > thiol-based redox regulation > thioredoxin activities

Genes assigned to this bin (4):
vmacro16533 vmacro17224 vmacro09160 vmacro16539
